# Carbohydrate metabolism > starch metabolism > degradation > dephosphorylation > phosphoglucan phosphatase (SEX4)

Organism: Chlamydomonas reinhardtii
Source: MapMan bin assignment (PLAZA 5.0)

Genes assigned to this bin (1):
- CHLRE_03g151000v5 (uncharacterized protein)

Identifier: 3.2.3.2.1
Parent bin: Carbohydrate metabolism > starch metabolism > degradation > dephosphorylation
